# Pyruvate metabolism - Faecalibacterium taiwanense
KEGG pathway ftk00620
Organism: Faecalibacterium taiwanense (Prokaryotes > Bacteria > Clostridia > Faecalibacterium)
The steps and any description are KEGG's general ones. This genome's genes are matched to them by orthology.
Only part of this genome's gene assignments is listed here.
Class: Metabolism > Carbohydrate metabolism

## Phosphate acetyltransferase-acetate kinase pathway, acetyl-CoA => acetate (module M00579, complete in this genome)
1) Acetyl-CoA <=> Acetyl phosphate. Acetyl-CoA + Orthophosphate <=> CoA + Acetyl phosphate (R00230, EC 2.3.1.8). Catalysed by phosphate acetyltransferase: pta (PXT33_008365).
2) Acetyl phosphate <=> Acetate. ATP + Acetate <=> ADP + Acetyl phosphate (R00315, EC 2.7.2.1). Catalysed by acetate kinase: PXT33_014225.

## Further reactions
Pyruvate <=> Acetyl-CoA. 2 Reduced ferredoxin + Acetyl-CoA + CO2 + 2 H+ <=> 2 Oxidized ferredoxin + Pyruvate + CoA (R01196, EC 1.2.7.1). Catalysed by pyruvate-ferredoxin/flavodoxin oxidoreductase: nifJ (PXT33_000835).
Pyruvate <=> Acetyl-CoA. Pyruvate + CoA + Oxidized flavodoxin <=> Acetyl-CoA + CO2 + Reduced flavodoxin (R10866, EC 1.2.8.1). Catalysed by pyruvate-ferredoxin/flavodoxin oxidoreductase: nifJ.
Pyruvate <=> Phosphoenolpyruvate. ATP + Pyruvate + Orthophosphate <=> AMP + Phosphoenolpyruvate + Diphosphate (R00206, EC 2.7.9.1). Catalysed by pyruvate, orthophosphate dikinase: ppdK (PXT33_013790).
Phosphoenolpyruvate => Pyruvate. ATP + Pyruvate <=> ADP + Phosphoenolpyruvate (R00200, EC 2.7.1.40). Catalysed by pyruvate kinase: pyk (PXT33_006795), pyk (PXT33_010060).
Acetyl-CoA => Malonyl-CoA. ATP + Acetyl-CoA + HCO3- <=> ADP + Orthophosphate + Malonyl-CoA (R00742, EC 6.4.1.2). Catalysed by acetyl-CoA carboxylase carboxyl transferase subunit alpha: PXT33_006250; acetyl-CoA carboxylase carboxyl transferase subunit beta: accD (PXT33_006255).
Acetyl-CoA => alpha-Isopropylmalate. alpha-Isopropylmalate + CoA <=> Acetyl-CoA + 3-Methyl-2-oxobutanoic acid + H2O (R01213, EC 2.3.3.13). Catalysed by 2-isopropylmalate synthase: PXT33_003575.
Oxaloacetate <=> Phosphoenolpyruvate. ATP + Oxaloacetate <=> ADP + Phosphoenolpyruvate + CO2 (R00341, EC 4.1.1.49). Catalysed by phosphoenolpyruvate carboxykinase (ATP): pckA (PXT33_000395).
Phosphoenolpyruvate => Pyruvate. Nucleoside triphosphate + Pyruvate <=> NDP + Phosphoenolpyruvate (R02320, EC 2.7.1.40). Catalysed by pyruvate kinase: pyk.
Oxaloacetate => Pyruvate. Oxaloacetate + 2 Sodium cation <=> Pyruvate + CO2 + 2 Sodium cation (R12212, EC 7.2.4.2). Catalysed by oxaloacetate decarboxylase (Na+ extruding) subunit alpha: PXT33_007145; carboxybiotin decarboxylase: PXT33_006200, PXT33_009195.

## Modules complete in this genome
Phosphate acetyltransferase-acetate kinase pathway, acetyl-CoA => acetate (M00579)
Pyruvate oxidation, pyruvate => acetyl-CoA (M00307)
